reactive oxygen species degradation

Organism: Ananas comosus
Source: PineappleCyc enzyme list, placed on PMN pathways by enzyme name (computationally predicted pathway/genome database)

Reaction steps:
[superoxide radicals degradation]
1. 2 superoxide + 2 H+ => hydrogen peroxide + dioxygen (EC 1.15.1.1; SUPEROX-DISMUT-RXN; location: periplasm (sensu Gram-negative Bacteria), cytosol)
   enzyme: superoxide dismutase, encoded by Aco004912, Aco025165, Aco011139, Aco028788, Aco024587, Aco002403, Aco006325, Aco009158, Aco009793, Aco001944, Aco030882, Aco010239
2. 2 hydrogen peroxide => 2 H2O + dioxygen (EC 1.11.1.6, 1.11.1.21; CATAL-RXN; location: periplasm (sensu Gram-negative Bacteria), cytosol)
   enzyme: catalase, encoded by Aco011952, Aco010626, Aco013035
3. hydrogen peroxide + Fe2+ => hydroxyl radical + OH- + Fe3+ (RXN-12540; spontaneous)
   follows step 1
4. 2 glutathione + hydrogen peroxide => glutathione disulfide + 2 H2O (EC 1.11.1.9; GLUTATHIONE-PEROXIDASE-RXN)
   enzyme: glutathione peroxidase, encoded by Aco003466, Aco011409, Aco011747, Aco011579, Aco021340
   follows step 1

Genes (20): Aco004912, Aco025165, Aco011139, Aco028788, Aco024587, Aco002403, Aco006325, Aco009158, Aco009793, Aco001944, Aco030882, Aco010239, Aco011952, Aco010626, Aco013035, Aco003466, Aco011409, Aco011747, Aco011579, Aco021340

Identifier: DETOX1-PWY-1
Synonyms: removal of superoxide radicals
Pathway class: Reactive Oxygen Species Degradation
Sub-pathways: superoxide radicals degradation
Evidence in the reference record: computational
